Threonine degradation

Organism: Lactuca sativa
Source: Plant Reactome R-LSA-1119271; GO: L-threonine catabolic process (GO:0006567)

Inferred computationally, by protein orthology, from the curated rice pathway; names of forms and residue numbers follow that pathway's proteins.

Part of: Amino acid catabolism

Steps:

Reaction 1: Threonine to glycine formation
L-Thr => Gly + CH3CHO
Compartment: cytosol
Catalysed by: gene-LSAT_2X108040, L-allo-threonine aldolase activity (EC 4.1.2.49)
Where:
  L-Thr = L-threonine zwitterion
  Gly = glycine zwitterion
  CH3CHO = acetaldehyde

Participating genes (1): gene-LSAT_2X108040